MapMan bin: Enzyme classification > EC_3 hydrolases > EC_3.4 hydrolase acting on peptide bond (peptidase)
Species: Brassica napus
Database: MapMan bin assignment (PLAZA 5.0)
Identifier: 50.3.4
Parent bin: Enzyme classification > EC_3 hydrolases

Genes assigned to this bin (95):
A08p11210, A08p03870, A05p42270, C05p13920, A09p50440, A08p03340, A07p38170, C05p61850, A06p16840, A01p02150, A09p37270, C05p60950, A06p16850, A06p19330, A02p20460, C03p09400, A05p24710, C01p02330, C07p48160, C02p33310, A03p11160, A01p33540, BNapus_Darmor_BZH_scaffold_97p00020, C04p11880, A02p27640,
A05p10060, C08p41540, C07p16600, C07p45230, A03p47120, C08p14910, C01p09880, C02p43600, C04p39630, C05p11470, C03p79860, C02p46250, A05p16700, C08p23310, C04p15460, A03p13060, A08p00240, C08p02460, C05p45690, A08p22400, A08p36050, C09p47890, C03p15290, C06p52540, A09p19150,
C09p36510, C03p64460, C06p22930, A10p02270, C06p16990, C06p50090, C01p01420, C02p11790, C02p17090, A09p00400, C05p43090, A03p13070, A01p23180, C03p52700, C05p04570, C05p27800, C01p29960, C01p00320, C04p31890, C08p23320, A06p16470, C09p40540, A02p08200, A07p38270, C06p47520,
A01p24090, C02p03340, C05p19000, A02p20530, C02p02140, C03p15270, C08p12010, C01p28830, BNapus_Darmor_BZH_scaffold_287p00220, C09p00500, A10p14240, A08p35230, C03p00130, C06p23060, A09p37220, A03p42950, BNapus_Darmor_BZH_scaffold_296p00030, A07p41710, C02p33380, A08p28080
